Organism: Pollutimonas thiosulfatoxidans YE3, genome GCF_004022565.1 (Betaproteobacteria); 8 of 9 orthologous groups of one pathway present.

- UbiC, Chorismate lyase (COG3161; EC 4.1.3.40): CKA81_RS06360 (WP_128354548.1, 192 aa)
- UbiA, 4-hydroxybenzoate polyprenyltransferase (COG0382; EC 2.5.1.39): CKA81_RS14860 (WP_128355988.1, 321 aa)
- UbiD, 3-polyprenyl-4-hydroxybenzoate decarboxylase catalytic subunit (COG0043; EC 4.1.1.98): CKA81_RS00930 (WP_128353613.1, 514 aa)
- UbiX, 3-polyprenyl-4-hydroxybenzoate decarboxylase partner subunit (COG0163; EC 2.5.1.129): CKA81_RS11420 (WP_128355393.1, 190 aa)
- UbiH, 2-polyprenyl-6-methoxyphenol hydroxylase (COG0654; EC 1.14.13.240): CKA81_RS00070 (WP_237183395.1, 540 aa), CKA81_RS00560 (WP_128353550.1, 560 aa), CKA81_RS01265 (WP_128353674.1, 386 aa), CKA81_RS03520 (WP_237183403.1, 391 aa), CKA81_RS04270 (WP_128354200.1, 434 aa), CKA81_RS10405 (WP_128355206.1, 397 aa), CKA81_RS11010 (WP_128355315.1, 779 aa), CKA81_RS12165 (WP_128355497.1, 391 aa), CKA81_RS16230 (WP_128356236.1, 573 aa)
- AarF, Probable protein kinase of UbiI (COG0661): CKA81_RS16040 (WP_128356201.1, 518 aa)
- UbiG, 2-polyprenyl-6-hydroxyphenol methylase (COG2227; EC 2.1.1.222): CKA81_RS07250 (WP_128354705.1, 243 aa), CKA81_RS13145 (WP_128355680.1, 240 aa), CKA81_RS13185 (WP_128355688.1, 296 aa)
- COQ7, Demethoxyubiquinone hydroxylase (COG2941; EC 1.14.99.60): CKA81_RS00490 (WP_128353537.1, 227 aa)
Not found in this genome: COQ4 (COG5031)

Pathway or system: Ubiquinone biosynthesis.
